Alanine, aspartate and glutamate metabolism in Geobacillus sp. (strain Y4.1MC1)
Subsystem of Path2Models BMID000000140751, a genome-scale metabolic model of Geobacillus sp. (strain Y4.1MC1). It holds 30 reactions and 54 genes.
The model assigns no subsystems; reactions are grouped by the KEGG pathway of their KEGG reaction, so a group may be only a fragment of its pathway. Arrows are two-way because the pipeline did not curate directions.

1. 5-phosphoribosylamine:diphosphate phospho-alpha-D-ribosyltransferase (glutamate-amidating), EC 2.4.2.14
   H2O + L-glutamine zwitterion + 5-phosphoribosyl diphosphate <=> diphosphate(3-) + 5-phosphonato-D-ribosylaminium(1-) + L-glutamate  (intracellular)
   Genes: GY4MC1_3536 or MetaCyc_GHT2_3635_MONOMER

2. hydrogen-carbonate:L-glutamine amido-ligase (ADP-forming, carbamate-phosphorylating), EC 6.3.5.5
   H2O + 2 ATP + L-glutamine zwitterion + bicarbonate <=> 2 H(+) + carbamoyl phosphate(2-) + 2 ADP + L-glutamate + phosphate  (intracellular)
   Genes: GY4MC1_0354 or GY4MC1_2751 or GY4MC1_2752 or GY4MC1_3054 or GY4MC1_3055 or MetaCyc_GHT2_2828_MONOMER or MetaCyc_GHT2_2829_MONOMER or MetaCyc_GHT2_3129_MONOMER or MetaCyc_GHT2_3130_MONOMER

3. carbamoyl-phosphate:L-aspartate carbamoyltransferase, EC 2.1.3.2
   H(+) + N-carbamoyl-L-aspartate(2-) + phosphate <=> carbamoyl phosphate(2-) + L-aspartate(1-)  (intracellular)
   Genes: GY4MC1_2754 or MetaCyc_GHT2_2831_MONOMER

4. IMP:L-aspartate ligase (GDP-forming), EC 6.3.4.4
   H(+) + IMP(2-) + L-aspartate(1-) + GTP <=> 2 H(+) + GDP(2-) + N(6)-(1,2-dicarboxylatoethyl)-AMP(4-) + phosphate  (intracellular)
   Genes: GY4MC1_3817 or MetaCyc_GHT2_3935_MONOMER

5. N6-(1,2-dicarboxyethyl)AMP AMP-lyase (fumarate-forming), EC 4.3.2.2
   AMP + fumarate(2-) <=> N(6)-(1,2-dicarboxylatoethyl)-AMP(4-)  (intracellular)
   Genes: GY4MC1_3541 or MetaCyc_GHT2_3640_MONOMER

6. L-aspartate:L-glutamine amido-ligase (AMP-forming), EC 6.3.5.4
   H2O + ATP + L-glutamine zwitterion + L-aspartate(1-) <=> H(+) + diphosphate(3-) + AMP + L-asparagine zwitterion + L-glutamate  (intracellular)
   Genes: GY4MC1_0745 or GY4MC1_3108 or GY4MC1_1321 or GY4MC1_2433 or GY4MC1_2434 or GY4MC1_2476 or GY4MC1_3303 or MetaCyc_GHT2_805_MONOMER or MetaCyc_GHT2_3183_MONOMER

7. L-Asparagine amidohydrolase, EC 3.5.1.1, 3.5.1.38, 3.5.5.4
   NH4(+) + L-aspartate(1-) <=> L-asparagine zwitterion + H2O  (intracellular)
   Genes: GY4MC1_1321 or GY4MC1_0745 or GY4MC1_3108 or MetaCyc_GHT2_1383_MONOMER

8. L-aspartate:ammonia ligase (AMP-forming), EC 6.3.1.1, 6.3.5.4
   H(+) + diphosphate(3-) + AMP + L-asparagine zwitterion <=> NH4(+) + ATP + L-aspartate(1-)  (intracellular)
   Genes: GY4MC1_0745 or GY4MC1_1321 or GY4MC1_3108 or MetaCyc_GHT2_805_MONOMER or MetaCyc_GHT2_3183_MONOMER

9. L-Aspartic acid:oxygen oxidoreductase (deaminating), EC 1.4.3.15, 1.4.3.16, 1.4.3.2
   H2O + dioxygen + L-aspartate(1-) <=> NH4(+) + hydrogen peroxide + oxaloacetate  (intracellular)
   Genes: GY4MC1_0969

10. L-Alanine:NAD+ oxidoreductase (deaminating), EC 1.4.1.1
   H2O + L-alanine zwitterion + NAD(+) <=> H(+) + NADH(2-) + NH4(+) + pyruvate  (intracellular)
   Genes: GY4MC1_0697 or GY4MC1_3779 or MetaCyc_GHT2_757_MONOMER or MetaCyc_GHT2_3897_MONOMER

11. Succinate-semialdehyde:NAD+ oxidoreductase, EC 1.2.1.16, 1.2.1.24
   2 H(+) + NADH(2-) + succinate(2-) <=> 4-oxobutanoate + H2O + NAD(+)  (intracellular)
   Genes: GY4MC1_3405

12. L-glutamate:NAD+ oxidoreductase (transaminating), EC 1.4.1.14
   H(+) + NADH(2-) + 2-oxoglutarate + L-glutamine zwitterion <=> NAD(+) + 2 L-glutamate  (intracellular)
   Genes: GY4MC1_2433 or GY4MC1_2434 or GY4MC1_2476 or GY4MC1_3303 or GY4MC1_1319 or GY4MC1_1388 or GY4MC1_0745 or GY4MC1_3108

13. L-Aspartate:2-oxoglutarate aminotransferase, EC 2.6.1.1
   oxaloacetate + L-glutamate <=> 2-oxoglutarate + L-aspartate(1-)  (intracellular)
   Genes: GY4MC1_1388

14. L-Glutamate:NADP+ oxidoreductase (transaminating), EC 1.4.1.13
   H(+) + 2-oxoglutarate + L-glutamine zwitterion + NADPH <=> NADP(+) + 2 L-glutamate  (intracellular)
   Genes: GY4MC1_2433 or GY4MC1_2434 or GY4MC1_2476 or GY4MC1_3303 or GY4MC1_1319 or GY4MC1_1388 or GY4MC1_0745 or GY4MC1_3108

15. L-glutamate:NAD+ oxidoreductase (deaminating), EC 1.4.1.2, 1.4.1.3, 1.4.1.4
   H2O + NAD(+) + L-glutamate <=> H(+) + NADH(2-) + NH4(+) + 2-oxoglutarate  (intracellular)
   Genes: GY4MC1_1319 or GY4MC1_1388 or GY4MC1_2433 or GY4MC1_2434 or GY4MC1_2476 or GY4MC1_3303

16. 4-aminobutanoate:2-oxoglutarate aminotransferase, EC 2.6.1.19
   4-oxobutanoate + L-glutamate <=> 4-aminobutanoate + 2-oxoglutarate  (intracellular)
   Genes: GY4MC1_2204 or GY4MC1_2206

17. 4-aminobutyrate transaminase (pyruvate dependent), EC 2.6.1.-, 2.6.1.96
   4-oxobutanoate + L-alanine zwitterion <=> 4-aminobutanoate + pyruvate  (intracellular)
   Genes: GY4MC1_2204 or GY4MC1_2206

18. L-Alanine:2-oxoglutarate aminotransferase, EC 2.6.1.2
   pyruvate + L-glutamate <=> 2-oxoglutarate + L-alanine zwitterion  (intracellular)
   Genes: GY4MC1_0697 or GY4MC1_3779 or GY4MC1_1388

19. L-Glutamate:NADP+ oxidoreductase (deaminating), EC 1.4.1.13, 1.4.1.2, 1.4.1.3, 1.4.1.4
   H2O + NADP(+) + L-glutamate <=> H(+) + NH4(+) + 2-oxoglutarate + NADPH  (intracellular)
   Genes: GY4MC1_1319 or GY4MC1_1388 or GY4MC1_2433 or GY4MC1_2434 or GY4MC1_2476 or GY4MC1_3303 or MetaCyc_GHT2_2511_MONOMER

20. L-Glutamate:ammonia ligase (ADP-forming), EC 6.3.1.2
   H(+) + L-glutamine zwitterion + ADP + phosphate <=> NH4(+) + ATP + L-glutamate  (intracellular)
   Genes: GY4MC1_2548 or GY4MC1_1429 or MetaCyc_GHT2_2625_MONOMER

21. L-Glutamine amidohydrolase, EC 1.4.1.13, 1.4.7.1, 3.5.1.2, 3.5.1.38, 4.3.3.6, 6.3.5.4, 6.3.5.5
   H2O + L-glutamine zwitterion <=> NH4(+) + L-glutamate  (intracellular)
   Genes: GY4MC1_1429 or GY4MC1_2548 or MetaCyc_GHT2_805_MONOMER or MetaCyc_GHT2_1383_MONOMER or MetaCyc_GHT2_2828_MONOMER or MetaCyc_GHT2_2829_MONOMER or MetaCyc_GHT2_3129_MONOMER or MetaCyc_GHT2_3130_MONOMER or MetaCyc_GHT2_1500_MONOMER or MetaCyc_GHT2_2511_MONOMER or MetaCyc_GHT2_3183_MONOMER or MetaCyc_GHT2_3403_MONOMER

22. (S)-1-pyrroline-5-carboxylate:NAD+ oxidoreductase, EC 1.5.1.-, 1.5.1.12
   2 H2O + (S)-1-pyrroline-5-carboxylate + NAD(+) <=> H(+) + NADH(2-) + L-glutamate  (intracellular)
   Genes: GY4MC1_3522

23. (S)-1-pyrroline-5-carboxylate:NADP+ oxidoreductase, EC 1.5.1.12
   2 H2O + (S)-1-pyrroline-5-carboxylate + NADP(+) <=> H(+) + NADPH + L-glutamate  (intracellular)
   Genes: GY4MC1_3522 or MetaCyc_GHT2_3621_MONOMER

24. L-glutamine:D-fructose-6-phosphate isomerase (deaminating), EC 2.6.1.16
   L-glutamine zwitterion + beta-D-fructofuranose 6-phosphate(2-) <=> 2-ammonio-2-deoxy-D-glucopyranose 6-phosphate(1-) + L-glutamate  (intracellular)
   Genes: GY4MC1_0158 or GY4MC1_1282 or GY4MC1_1789 or GY4MC1_2390 or MetaCyc_GHT2_199_MONOMER

25. Carbon-dioxide:ammonia ligase (ADP-forming,carbamate-phosphorylating), EC 6.3.4.16
   3 H(+) + carbamoyl phosphate(2-) + 2 ADP + phosphate <=> CO(2) + NH4(+) + H2O + 2 ATP  (intracellular)
   Genes: MetaCyc_GHT2_2828_MONOMER or MetaCyc_GHT2_2829_MONOMER or MetaCyc_GHT2_3129_MONOMER or MetaCyc_GHT2_3130_MONOMER

26. L-Alanine:glyoxylate aminotransferase, EC 2.6.1.44
   pyruvate + glycine <=> L-alanine zwitterion + glyoxylate  (intracellular)
   Genes: GY4MC1_0697 or GY4MC1_3779

27. L-alanine:oxaloacetate aminotransferase, EC 2.6.1.12
   pyruvate + L-aspartate(1-) <=> L-alanine zwitterion + oxaloacetate  (intracellular)
   Genes: GY4MC1_0697 or GY4MC1_3779

28. Succinate-semialdehyde:NADP+ oxidoreductase, EC 1.2.1.16, 1.2.1.79
   2 H(+) + succinate(2-) + NADPH <=> 4-oxobutanoate + H2O + NADP(+)  (intracellular)
   Genes: GY4MC1_3405

29. L-Citrulline:L-aspartate ligase (AMP-forming), EC 6.3.4.5
   H(+) + diphosphate(3-) + AMP + (N(omega)-L-arginino)succinate(1-) <=> L-citrulline zwitterion + ATP + L-aspartate(1-)  (intracellular)
   Genes: GY4MC1_0812 or MetaCyc_GHT2_872_MONOMER

30. 2-(Nomega-L-arginino)succinate arginine-lyase (fumarate-forming), EC 4.3.2.1
   L-argininium(1+) + fumarate(2-) <=> (N(omega)-L-arginino)succinate(1-)  (intracellular)
   Genes: GY4MC1_0813 or MetaCyc_GHT2_873_MONOMER

Genes: GY4MC1_3536, MetaCyc_GHT2_3635_MONOMER, GY4MC1_3541, MetaCyc_GHT2_3640_MONOMER, GY4MC1_3817, MetaCyc_GHT2_3935_MONOMER, GY4MC1_0354, GY4MC1_2751, GY4MC1_2752, GY4MC1_3054, GY4MC1_3055, MetaCyc_GHT2_2828_MONOMER, MetaCyc_GHT2_2829_MONOMER, MetaCyc_GHT2_3129_MONOMER, MetaCyc_GHT2_3130_MONOMER, GY4MC1_2754, MetaCyc_GHT2_2831_MONOMER, GY4MC1_0745, GY4MC1_3108, GY4MC1_1321, GY4MC1_2433, GY4MC1_2434, GY4MC1_2476, GY4MC1_3303, MetaCyc_GHT2_805_MONOMER, MetaCyc_GHT2_3183_MONOMER, MetaCyc_GHT2_1383_MONOMER, GY4MC1_0969, GY4MC1_1388, GY4MC1_0812, MetaCyc_GHT2_872_MONOMER, GY4MC1_0813, MetaCyc_GHT2_873_MONOMER, GY4MC1_0697, GY4MC1_3779, MetaCyc_GHT2_757_MONOMER, MetaCyc_GHT2_3897_MONOMER, GY4MC1_3405, GY4MC1_1319, GY4MC1_2204, GY4MC1_2206, GY4MC1_2548, GY4MC1_1429, MetaCyc_GHT2_2625_MONOMER, MetaCyc_GHT2_1500_MONOMER, MetaCyc_GHT2_2511_MONOMER, MetaCyc_GHT2_3403_MONOMER, GY4MC1_3522, MetaCyc_GHT2_3621_MONOMER, GY4MC1_0158, GY4MC1_1282, GY4MC1_1789, GY4MC1_2390, MetaCyc_GHT2_199_MONOMER